Organism: Gossypium hirsutum
Source: MapMan bin assignment (PLAZA 5.0)

Genes assigned to this bin (3):
- Gohir.A11G273700
- Gohir.D10G111266
- Gohir.D11G283800

MapMan bin: RNA biosynthesis > RNA polymerase II-dependent transcription > RNA polymerase-II assembly and nuclear import > assembly factor (RPAP3)
Identifier: 15.3.1.1
Parent bin: RNA biosynthesis > RNA polymerase II-dependent transcription > RNA polymerase-II assembly and nuclear import
